One subsystem of Minicystis-rosea (paromita98/RECONSTRUCTION-OF-GENOME-SCALE-METABOLIC-MODEL), a genome-scale metabolic model of Minicystis rosea: 23 reactions and 13 genes.

reaction | equation | compartment | EC | gene rule | PMID
(S)-malate:NAD+ oxidoreductase (decarboxylating) | NAD + L-Malate -> CO2 + Pyruvate + NADH | cytosol | 1.1.1.38 | NZ_CP016211_1_1560809_1559178 or NZ_CP016211_1_6827924_6826278 | -
ATP:pyruvate,water phosphotransferase | Pyruvate + H2O + ATP -> 3 H+ + Phosphate + AMP + Phosphoenolpyruvate | cytosol | 2.7.9.2 | - | -
ATP:oxaloacetate carboxy-lyase (transphosphorylating;phosphoenolpyruvate-forming) | ATP + Oxaloacetate <-> CO2 + ADP + Phosphoenolpyruvate | cytosol | 4.1.1.49 | - | -
2-phospho-D-glycerate hydro-lyase (phosphoenolpyruvate-forming) | 2-Phospho-D-glycerate <-> H2O + Phosphoenolpyruvate | cytosol | 4.2.1.11 | NZ_CP016211_1_12162147_12163412 | -
(S)-Malate:NADP+ oxidoreductase(oxaloacetate-decarboxylating) | NADP + L-Malate -> CO2 + Pyruvate + NADPH | cytosol | 1.1.1.40 | NZ_CP016211_1_12490814_12491818 | -
(S)-malate:NAD+ oxidoreductase | NAD + L-Malate <-> H+ + NADH + Oxaloacetate | cytosol | 1.1.1.37 | NZ_CP016211_1_13139502_13138576 | -
oxaloacetate carboxy-lyase (pyruvate-forming) | H+ + Oxaloacetate -> CO2 + Pyruvate | cytosol | 1.1.1.38 | NZ_CP016211_1_12490814_12491818 or NZ_CP016211_1_1560809_1559178 or NZ_CP016211_1_6827924_6826278 | -
D-Fructose-1,6-bisphosphate 1-phosphohydrolase | H2O + D-fructose-1,6-bisphosphate -> Phosphate + D-fructose-6-phosphate | cytosol | 3.1.3.11 | NZ_CP016211_1_13968167_13969147 | -
D-glucose-6-phosphate aldose-ketose-isomerase | D-glucose-6-phosphate <-> D-fructose-6-phosphate | cytosol | 5.3.1.9 | NZ_CP016211_1_420588_422153 | -
beta-D-Glucose 6-phosphate ketol-isomerase | beta-D-Glucose 6-phosphate <-> D-fructose-6-phosphate | cytosol | 5.3.1.9 | NZ_CP016211_1_420588_422153 | -
D-fructose-1,6-bisphosphate D-glyceraldehyde-3-phosphate-lyase (glycerone-phosphate-forming) | D-fructose-1,6-bisphosphate <-> Glycerone-phosphate + Glyceraldehyde3-phosphate | cytosol | 4.1.2.13, 4.1.2.7 | - | -
D-glyceraldehyde-3-phosphate aldose-ketose-isomerase | Glyceraldehyde3-phosphate <-> Glycerone-phosphate | cytosol | 5.3.1.1 | NZ_CP016211_1_5017400_5016648 or NZ_CP016211_1_8637479_8638228 | -
Sedoheptulose 1,7-bisphosphate D-glyceraldehyde-3-phosphate-lyase | Sedoheptulose 1,7-bisphosphate <-> Glycerone-phosphate + D-Erythrose4-phosphate | cytosol | 4.1.2.13, 4.1.2.7 | - | -
D-Fructose 1-phosphate D-glyceraldehyde-3-phosphate-lyase | D-fructose-1-phosphate <-> Glycerone-phosphate + D-Glyceraldehyde | cytosol | 4.1.2.13, 4.1.2.7 | - | -
beta-D-fructose-1,6-bisphosphate D-glyceraldehyde-3-phosphate-lyase (glycerone-phosphate-forming) | 1,6-di-O-phosphonato-beta-D-fructofuranose <-> Glycerone-phosphate + Glyceraldehyde3-phosphate | cytosol | 4.1.2.13, 4.1.2.7 | - | -
D-Glyceraldehyde-3-phosphate:NAD+ oxidoreductase(phosphorylating) | Phosphate + NAD + Glyceraldehyde3-phosphate <-> H+ + NADH + 1,3-Bisphospho-D-glycerate | cytosol | 1.2.1.12 | NZ_CP016211_1_8635201_8636202 | -
ATP:3-phospho-D-glycerate 1-phosphotransferase | 3-Phosphoglycerate + ATP <-> ADP + 1,3-Bisphospho-D-glycerate | cytosol | 2.7.2.3 | NZ_CP016211_1_8636286_8637449 | -
2-Phospho-D-glycerate 2,3-phosphomutase | 2-Phospho-D-glycerate <-> 3-Phosphoglycerate | cytosol | 5.4.2.11, 3.1.3.13 | NZ_CP016211_1_3157347_3156610 or NZ_CP016211_1_8101560_8099986 | -
alpha-D-Glucose 6-phosphate ketol-isomerase | D-glucose-6-phosphate <-> beta-D-Glucose 6-phosphate | cytosol | 5.3.1.9 | NZ_CP016211_1_420588_422153 | -
3-Phospho-D-erythronate hydro-lyase | 3-Phospho-D-erythronate <-> H2O + Phosphoenol-4-deoxy-3-tetrulosonate | cytosol | 4.2.1.11 | NZ_CP016211_1_12162147_12163412 | -
alpha-D-Glucose 6-phosphate ketol-isomerase | 6-O-phosphonato-alpha-D-glucopyranose <-> 6-O-phosphonato-beta-D-fructofuranose | cytosol | 5.3.1.9 | NZ_CP016211_1_420588_422153 | -
beta-D-Fructose 1,6-bisphosphate 1-phosphohydrolase | H2O + 1,6-di-O-phosphonato-beta-D-fructofuranose -> Phosphate + 6-O-phosphonato-beta-D-fructofuranose | cytosol | 3.1.3.11 | NZ_CP016211_1_13968167_13969147 | -
Fructose-bisphosphatase | H2O + 1,6-di-O-phosphonato-beta-D-fructofuranose -> Phosphate + D-fructose-6-phosphate | cytosol | 3.1.3.11 | NZ_CP016211_1_13968167_13969147 | -

Subsystem: gluconeogenesis I